Organism: Desulfofarcimen acetoxidans DSM 771, genome GCF_000024205.1 (Clostridia); 11 of 11 orthologous groups of one pathway present.

- MurA, UDP-N-acetylglucosamine enolpyruvyl transferase (COG0766; EC 2.5.1.7): DTOX_RS00370 (WP_012813487.1, 418 aa), DTOX_RS05070 (WP_015756659.1, 417 aa), DTOX_RS20085 (WP_015759501.1, 417 aa)
  phosphoenolpyruvate + UDP-N-acetyl-alpha-D-glucosamine = UDP-N-acetyl-3-O-(1-carboxyvinyl)-alpha-D-glucosamine + phosphate
- MurB, UDP-N-acetylmuramate dehydrogenase (COG0812; 1.3.1.98): DTOX_RS05065 (WP_015756658.1, 304 aa)
  UDP-N-acetyl-alpha-D-muramate + NADP(+) = UDP-N-acetyl-3-O-(1-carboxyvinyl)-alpha-D-glucosamine + NADPH + H(+)
- MurC, UDP-N-acetylmuramate-alanine ligase (COG0773; EC 6.3.2.8): DTOX_RS05060 (WP_015756657.1, 458 aa)
  UDP-N-acetyl-alpha-D-muramate + L-alanine + ATP = UDP-N-acetyl-alpha-D-muramoyl-L-alanine + ADP + phosphate + H(+)
- MurD, UDP-N-acetylmuramoylalanine-D-glutamate ligase (COG0771; EC 6.3.2.9): DTOX_RS05045 (WP_015756654.1, 449 aa)
  UDP-N-acetyl-alpha-D-muramoyl-L-alanine + D-glutamate + ATP = UDP-N-acetyl-alpha-D-muramoyl-L-alanyl-D-glutamate + ADP + phosphate + H(+)
- MurE, UDP-N-acetylmuramyl tripeptide synthase (COG0769; EC 6.3.2.13): DTOX_RS05030 (WP_015756651.1, 498 aa), DTOX_RS05550 (WP_015756753.1, 474 aa)
  UDP-N-acetyl-alpha-D-muramoyl-L-alanyl-D-glutamate + meso-2,6-diaminopimelate + ATP = UDP-N-acetyl-alpha-D-muramoyl-L-alanyl-gamma-D-glutamyl-meso-2,6-diaminopimelate + ADP + phosphate + H(+)
- MurF, UDP-N-acetylmuramyl pentapeptide synthase (COG0770; EC 6.3.2.10): DTOX_RS05035 (WP_015756652.1, 457 aa), DTOX_RS14185 (WP_015758377.1, 455 aa)
  UDP-N-acetyl-alpha-D-muramoyl-L-alanyl-gamma-D-glutamyl-L-lysine + D-alanyl-D-alanine + ATP = UDP-N-acetyl-alpha-D-muramoyl-L-alanyl-gamma-D-glutamyl-L-lysyl-D-alanyl-D-alanine + ADP + phosphate + H(+)
- Rfe, UDP-N-acetylmuramyl pentapeptide phosphotransferase/UDP-N-acetylglucosamine-1-phosphate transferase (COG0472; EC 2.7.8.13): DTOX_RS05040 (WP_015756653.1, 326 aa), DTOX_RS10075 (WP_015757578.1, 289 aa), DTOX_RS19835 (WP_015759453.1, 366 aa)
  UDP-N-acetyl-alpha-D-muramoyl-L-alanyl-gamma-D-glutamyl-L-lysyl-D-alanyl-D-alanine + di-trans,octa-cis-undecaprenyl phosphate = Mur2Ac(oyl-L-Ala-gamma-D-Glu-L-Lys-D-Ala-D-Ala)-di-trans,octa-cis-undecaprenyl diphosphate + UMP
- MurG, UDP-N-acetylglucosamine:LPS N-acetylglucosamine transferase (COG0707; EC 2.4.1.227): DTOX_RS05055 (WP_015756656.1, 366 aa), DTOX_RS15240 (WP_015758580.1, 357 aa)
  Mur2Ac(oyl-L-Ala-gamma-D-Glu-L-Lys-D-Ala-D-Ala)-di-trans,octa-cis-undecaprenyl diphosphate + UDP-N-acetyl-alpha-D-glucosamine = beta-D-GlcNAc-(1->4)-Mur2Ac(oyl-L-Ala-gamma-D-Glu-L-Lys-D-Ala-D-Ala)-di-trans,octa-cis-undecaprenyl diphosphate + UDP + H(+)
- MurI, Glutamate racemase (COG0796; EC 5.1.1.3): DTOX_RS08590 (WP_015757323.1, 266 aa)
  L-glutamate = D-glutamate
- DdlA, D-alanine-D-alanine ligase (COG1181; EC 6.3.2.4): DTOX_RS10555 (WP_015757679.1, 314 aa)
  2 D-alanine + ATP = D-alanyl-D-alanine + ADP + phosphate + H(+)
- Alr, Alanine racemase (COG0787; EC 5.1.1.1): DTOX_RS18295 (WP_015759161.1, 373 aa)
  L-alanine = D-alanine

Pathway or system: Mureine biosynthesis.
